Prephenate biosynthesis in Wansuia hejianensis

Class: Metabolic intermediate biosynthesis. Proteins placed by automatic annotation (unreviewed entries).

Sub-pathway: prephenate from chorismate
Step 1 of 1: chorismate mutase (EC 5.4.99.5); prephenate dehydratase (EC 4.2.1.51). Genes: pheA (H9Q79_03555, A0A7G9GEZ3)
  chorismate = prephenate [RHEA:13897]
  prephenate + H(+) = 3-phenylpyruvate + CO2 + H2O [RHEA:21648]
